[NiFe] hydrogenase maturation in Hymenobacter roseosalivarius DSM 11622

Class: Protein modification. Proteins placed by automatic annotation (unreviewed entries).

Member. Genes: SAMN00120144_2062 (A0A1W1VMX3)
  C-terminal L-cysteinyl-[HypE protein] + carbamoyl phosphate + ATP + H2O = C-terminal S-carboxamide-L-cysteinyl-[HypE protein] + AMP + phosphate + diphosphate + H(+) [RHEA:55636]
